Organism: Callithrix jacchus

Receptors in cell-cell communication lists:
- CALCR: listed by ConnectomeDB2025; inferred from the human pair; PMID 10342886, 11023820, 11033437, 12565884, 16531504, 7588285, 9487987, 15692146
- CALCRL: listed by ConnectomeDB2025; inferred from the human pair; PMID 12234182, 14668209, 8626685, 9620797, 27784654
- CRCP: listed by ConnectomeDB2025; inferred from the human pair; PMID 22315449
- RAMP1: listed by ConnectomeDB2025; inferred from the human pair; PMID 11023820, 12234182, 12565884, 14722252, 15692146, 16531504, 18599553, 26125036, 30139742, 9620797, 27784654
- RAMP2: listed by ConnectomeDB2025; inferred from the human pair; PMID 16531504
- RAMP3: listed by ConnectomeDB2025; inferred from the human pair; PMID 12565884, 14722252, 15692146, 18599553, 30139742, 26423127

Ligand: CALCB